purine deoxyribonucleosides salvage

Organism: Phaseolus vulgaris
Source: CommonbeanCyc enzyme list, placed on PMN pathways by enzyme name (computationally predicted pathway/genome database)

Identifier: PWY-7224
Pathway class: Metabolic Clusters; Purine Nucleotide Salvage
Evidence in the reference record: experimental

Summary (from the reference record of this pathway):
General Background Deoxyribonucleotides are synthesised de novo at the diphosphate level through reduction of the 2’-hydroxyl group of the corresponding ribonucleotides (see adenosine deoxyribonucleotides de novo biosynthesis II and guanosine deoxyribonucleotides de novo biosynthesis II). This reduction is mediated by the key enzyme ribonucleoside-diphosphate reductase. The de novo synthesis of ribonucleotides is very expensive, and organisms have adapted to salvage potential precursors from their environment. Since nucleotides can not be imported into the cell due to the negative charge of the phosphate groups, salvage is limited to free bases and nucleosides. Salvage is very important for many types of organisms and cells. It has been shown that in quiescent or terminally differentiated mammalian cells, resting in the G0 phase, ribonucleotide reductase is not produced due to a block during transcription and the cells rely on salvage for deoxyribonucleotides for DNA repair [PMID 3044582, 1696835]. Similarly, the salvage pathway is the sole provider of deoxyribonucleotides to be used in DNA repair or mitochondrial DNA replication in G1 cells. The deoxyribonucleosides enter through the cell membrane by facilitated diffusion via a low affinity, high capacity, non-concentrative nucleoside carrier protein with a wide specificity, possessed by almost all animal cells [PMID 3048401]. The next step in the salvage pathway is the phosphorylation of the nucleosides to monophosphates. Once phosphorylation occurs, the nucleotides are trapped intracellularly due to their negative charge. About This Pathway The salvage of purine deoxynucleosides to deoxynucleotides is common, but not universal. For example, the yeast Saccharomyces cerevisiae does not have the enzymes that phosphorylate purine deoxynucleosides to deoxynucleoside monophopsphates, and thus is not able to utilize this salvage pathway. Mammalian cells contain four principal nucleoside kinase salvage enzymes, namely deoxycytidine kinase (DCK, EC 2.7.1.74), thymidine kinases 1 and 2 (TK1 and TK2, EC 2.7.1.21), and deoxyguanosine kinase (DGUOK, EC 2.7.1.113). In addition, adenosine kinase (ADK, EC 2.7.1.20) should also be considered a deoxyribonucleoside salvage enzyme, because it is can phosphorylate 2'-deoxyadenosine, although with much lower efficiency that the other enzymes [PMID 7494863]. The phosphorylation of purine deoxyribonucleosides in mammalian cells is mediated predominantly by two of these enzymes, the cytosolic deoxycytidine kinase (DCK) and the mitochondrial deoxyguanosine kinase (DGUOK). The mitochondrial deoxyguanosine kinase is responsible for phosphorylation of purine deoxyribonucleosides in the mitochondrial matrix. It phosphorylate 2'-deoxyguanosine and 2'-deoxyinosine with high affinity (Km < 25 μM) and 2'-deoxyadenosine with lower affinity (Km > 60 μM) [PMID 6295492]. Despite of its name, deoxycytidine kinase catalyzes the phosphorylation of not only 2'-deoxycytidine but also 2'-deoxyadenosine and 2'-deoxyguanosine [PMID 3030413, 7494863]. The enzyme can utilize either ATP or UTP as phosphoryl donors, and based on comparison of in vitro kinetic data of cytarabine phosphorylation by both compounds it has been suggested that UTP is the in vivo relevant donor [PMID 2021937, 1406603]. While there do not appear to exist dedicated enzymes that catalyze the phosphorylation of deoxyribonucleoside 5'-monophosphates to the diphosphate form, the enzymes that catalyze the phosphorylation of ribonucleoside monophosphates, namely adenylate kinase (EC 2.7.4.3) and guanylate kinase (EC 2.7.4.8), appear to also catalyze the reaction with the deoxynucleotides in all species studied so far [PMID 11008000]. Once the diphosphate forms are generated, they are phosphorylated to the triphosphate forms by the broad-substrate range nucleoside-diphosphate kinase (EC 2.7.4.6) [PMID 1659321, 12009894].

Reactions in order:
1. 2'-deoxyadenosine + ATP => H+ + dAMP + ADP (EC 2.7.1.74, 2.7.1.76, 2.7.1.145; DEOXYADENOSINE-KINASE-RXN)
   enzyme: 2'-deoxyadenosine kinase, encoded by Phvul.005G000500
2. ATP + dAMP => ADP + dADP (EC 2.7.4.13, 2.7.4.11; DEOXYADENYLATE-KINASE-RXN)
   no enzyme is linked to this step in the database
3. ATP + dADP => ADP + dATP (EC 2.7.4.6; DADPKIN-RXN)
   no enzyme is linked to this step in the database
4. 2'-deoxyguanosine + ATP => H+ + dGMP + ADP (EC 2.7.1.74, 2.7.1.113, 2.7.1.145; DEOXYGUANOSINE-KINASE-RXN)
   enzyme: 2'-deoxyguanosine kinase, encoded by Phvul.005G000500
5. ATP + dGMP <=> ADP + dGDP (EC 2.7.4.13, 2.7.4.12; GMKALT-RXN)
   no enzyme is linked to this step in the database
6. ATP + dGDP => ADP + dGTP (EC 2.7.4.6; DGDPKIN-RXN)
   no enzyme is linked to this step in the database

Genes (1): Phvul.005G000500
